Gut microbiome atlas model msp_0685: Purine metabolism
Organism: unclassified Clostridiales 2 (metagenomic species pangenome msp_0685)
40 reactions.
The model file names no subsystems; reactions are grouped by the subsystem or pathway that their identifiers have in BiGG, VMH, KEGG or MetaCyc, so a group may be only a fragment of its pathway.

reaction | equation | compartment | EC | gene rule | PMID
rxn00065: ATP pyrophosphate-lyase (cyclizing) | ATP -> PPi + cAMP | cytosol | 4.6.1.1 | - | -
rxn00097: ATP:AMP phosphotransferase | ATP + AMP <-> 2 ADP | cytosol | 2.7.4.3 | - | -
rxn00131: AMP phosphoribohydrolase | H2O + AMP <-> ribose-5-phosphate + Adenine | cytosol | 3.2.2.4 | - | -
rxn01138: Adenosine:orthophosphate ribosyltransferase | Phosphate + H+ + Adenosine <-> Adenine + Ribose 1-phosphate | cytosol | 2.4.2.1 | - | -
rxn01859: Deoxyadenosine:orthophosphate ribosyltransferase | Phosphate + H+ + Deoxyadenosine <-> Adenine + deoxyribose-1-phosphate | cytosol | 2.4.2.1, 2.4.2.4 | - | -
rxn01446: Deoxyguanosine:orthophosphate ribosyltransferase | Phosphate + H+ + Deoxyguanosine <-> Guanine + deoxyribose-1-phosphate | cytosol | 2.4.2.1, 2.4.2.4 | - | -
rxn01225: Guanine aminohydrolase | H2O + H+ + Guanine -> NH3 + XAN | cytosol | 3.5.4.3 | - | -
rxn01649: Xanthosine:orthophosphate ribosyltransferase | Phosphate + H+ + Xanthosine <-> XAN + Ribose 1-phosphate | cytosol | 2.4.2.1 | - | -
rxn01358: inosine:orthophosphate ribosyltransferase | Phosphate + H+ + Inosine <-> HYXN + Ribose 1-phosphate | cytosol | 2.4.2.1, 2.4.2.15 | - | -
rxn00836: IMP:pyrophosphate phosphoribosyltransferase | PRPP + HYXN -> PPi + IMP | cytosol | 2.4.2.8 | - | -
rxn00832: IMP 1,2-hydrolase (decyclizing) | H2O + IMP <-> FAICAR | cytosol | 3.5.4.10 | - | -
rxn00834: IMP:NAD+ oxidoreductase | H2O + NAD + IMP <-> NADH + H+ + XMP | cytosol | 1.1.1.205 | - | -
rxn00917: Xanthosine-5'-phosphate:L-glutamine amido-ligase (AMP-forming) | H2O + ATP + L-Glutamine + XMP -> PPi + AMP + L-Glutamate + H+ + GMP | cytosol | 6.3.5.2 | - | -
rxn00239: ATP:(d)GMP phosphotransferase | ATP + GMP <-> ADP + GDP | cytosol | 2.7.4.8 | - | -
rxn00913: Guanosine 5'-monophosphate phosphohydrolase | H2O + GMP -> Phosphate + H+ + Guanosine | cytosol | 3.1.3.5, 3.1.3.5 | - | -
rxn01548: guanosine:orthophosphate ribosyltransferase | Phosphate + H+ + Guanosine <-> Guanine + Ribose 1-phosphate | cytosol | 2.4.2.1, 2.4.2.15 | - | -
rxn00838: IMP:L-aspartate ligase (GDP-forming) | GTP + L-Aspartate + IMP <-> Phosphate + GDP + 2 H+ + Adenylosuccinate | cytosol | 6.3.4.4 | - | -
rxn01985: Deoxyinosine:orthophosphate ribosyltransferase | Phosphate + H+ + Deoxyinosine <-> HYXN + deoxyribose-1-phosphate | cytosol | 2.4.2.1, 2.4.2.4 | - | -
rxn00133: P1,P4-Bis(5'-adenosyl) tetraphosphate nucleotidohydrolase | H2O + AppppA -> ATP + AMP | cytosol | 3.6.1.17 | - | -
rxn00301: Guanosine 5'-triphosphate pyrophosphohydrolase | H2O + GTP -> PPi + GMP | cytosol | 3.6.1.8, 3.6.1.19 | - | -
rxn00303: ATP:GTP 3'-pyrophosphotransferase | ATP + GTP -> AMP + Guanosine 5'-triphosphate,3'-diphosphate | cytosol | 2.7.6.5 | - | -
rxn02449: Guanosine 3'-diphosphate 5'-triphosphate 5'-phosphohydrolase | H2O + Guanosine 5'-triphosphate,3'-diphosphate -> Phosphate + H+ + Guanosine 3',5'-bis(diphosphate) | cytosol | 3.6.1.11, 3.6.1.40 | - | -
rxn00242: Guanosine-3',5'-bis(diphosphate) 3'-pyrophosphohydrolase | H2O + Guanosine 3',5'-bis(diphosphate) -> PPi + GDP | cytosol | 3.1.7.2 | - | -
rxn00304: GTP:pyruvate O2-phosphotransferase | GDP + Phosphoenolpyruvate -> Pyruvate + GTP | cytosol | 2.7.1.40 | - | -
rxn00307: GTP pyrophosphate-lyase (cyclizing) | GTP -> PPi + cGMP | cytosol | 4.6.1.1, 4.6.1.2 | - | -
rxn00514: Inosine 5'-triphosphate pyrophosphohydrolase | H2O + ITP -> PPi + IMP | cytosol | 3.6.1.8, 3.6.1.19 | - | -
rxn00790: 5-Phosphoribosylamine:pyrophosphate phosphoribosyltransferase | H2O + L-Glutamine + PRPP -> PPi + L-Glutamate + 5-Phosphoribosylamine | cytosol | 2.4.2.14 | - | -
rxn02895: 5-Phospho-D-ribosylamine:glycine ligase (ADP-forming) | ATP + Glycine + 5-Phosphoribosylamine -> ADP + Phosphate + H+ + GAR | cytosol | 6.3.4.13 | - | -
rxn00918: P1,P4-Bis(5'-nucleosyl)-tetraphosphate nucleotidohydrolase | H2O + GppppG -> GTP + GMP | cytosol | 3.6.1.17 | - | -
rxn01352: dGTP triphosphohydrolase | H+ + Deoxyguanosine + Triphosphate -> H2O + dGTP | cytosol | 3.1.5.1 | - | -
rxn01351: 2'-Deoxyguanosine 5'-triphosphate pyrophosphohydrolase | H2O + dGTP -> PPi + dGMP | cytosol | 3.6.1.19 | - | -
rxn01509: ATP:(d)GMP phosphotransferase | ATP + dGMP <-> ADP + dGDP | cytosol | 2.7.4.12, 2.7.4.8 | - | -
rxn01354: dATP:pyruvate O2-phosphotransferase | Phosphoenolpyruvate + dGDP -> Pyruvate + dGTP | cytosol | 2.7.1.40 | - | -
rxn02020: P1,P4-Bis(5'-nucleosyl)-tetraphosphate nucleotidohydrolase | H2O + XppppX -> XMP + XTP | cytosol | 3.6.1.17 | - | -
rxn01962: XTP pyrophosphohydrolase | H2O + XTP -> PPi + XMP | cytosol | 3.6.1.19 | - | -
rxn02518: 2'-Deoxyinosine-5'-triphosphate pyrophosphohydrolase | H2O + dITP -> PPi + dIMP | cytosol | 3.6.1.19 | - | -
rxn03084: 5'-Phosphoribosylformylglycinamide:L-glutamine amido-ligase | H2O + ATP + L-Glutamine + N-Formyl-GAR -> ADP + Phosphate + L-Glutamate + H+ + 5'-Phosphoribosylformylglycinamidine | cytosol | 6.3.5.3 | - | -
rxn02937: 2-(Formamido)-N1-(5-phosphoribosyl)acetamidine cyclo-ligase | ATP + 5'-Phosphoribosylformylglycinamidine <-> ADP + Phosphate + H+ + AIR | cytosol | 6.3.3.1 | - | -
rxn03137: 10-Formyltetrahydrofolate:5'-phosphoribosyl-5-amino-4- | 10-Formyltetrahydrofolate + AICAR -> Tetrahydrofolate + FAICAR | cytosol | 2.1.2.3 | - | -
rxn05234: Ribonucleotide reductase: GTP | GTP + trdrd -> H2O + dGTP + trdox | cytosol | 1.17.4.2 | - | -